A KEGG organism pathway
Organism: Devosia neptuniae (Prokaryotes > Bacteria > Alphaproteobacteria > Devosia)
Genes are placed on KEGG's reference pathway by orthology. The organism may not use every step.

## Reactions
* L-Glutamate => 2-Oxoglutarate. L-Glutamate + NAD+ + H2O <=> 2-Oxoglutarate + Ammonia + NADH + H+ (R00243, EC 1.4.1.2). Catalysed by glutamate dehydrogenase: N8A98_23005.
* Taurine => 5-L-Glutamyl-taurine. (5-L-Glutamyl)-peptide + Taurine <=> Peptide + 5-L-Glutamyl-taurine (R01687, EC 2.3.2.2). Catalysed by gamma-glutamyltranspeptidase / glutathione hydrolase: N8A98_16410.

This pathway is Taurine and hypotaurine metabolism - Devosia neptuniae.
KEGG pathway dnp00430
Class: Metabolism > Metabolism of other amino acids
